Organism: Panicum hallii
Source: MapMan bin assignment (PLAZA 5.0)

Genes assigned to this bin (6):
Pahal.1G328900 Pahal.5G003500 Pahal.9G187600 Pahal.3G089100 Pahal.3G060200 Pahal.9G084500

MapMan bin: Lipid metabolism > fatty acid biosynthesis > fatty acid desaturation > electron supply > cytochrome electron shuttle hemoprotein (Cyt-b5)
Identifier: 5.1.7.1.2
Parent bin: Lipid metabolism > fatty acid biosynthesis > fatty acid desaturation > electron supply
